Translation factors in Dickeya dadantii 3937

Genome GCF_000147055.1 (Gammaproteobacteria); 11 of 21 orthologous groups present.

- SUI1, Translation initiation factor 1 (eIF-1/SUI1) (COG0023): DDA3937_RS12520 (WP_013318309.1, 108 aa)
- TufA, Translation elongation factor EF-Tu, a GTPase (COG0050): DDA3937_RS01065 (WP_013315919.1, 394 aa)
- Pth, Peptidyl-tRNA hydrolase (COG0193; EC 3.1.1.29): DDA3937_RS11030 (WP_013317998.1, 195 aa)
  an N-acyl-L-alpha-aminoacyl-tRNA + H2O = an N-acyl-L-amino acid + a tRNA + H(+)
- PrfA, Protein chain release factor RF1 (COG0216): DDA3937_RS10990 (WP_013317990.1, 361 aa)
- Efp, Translation elongation factor P (EF-P)/translation initiation factor 5A (eIF-5A) (COG0231): DDA3937_RS09210 (WP_013317618.1, 190 aa), DDA3937_RS18995 (WP_013319660.1, 188 aa)
- Tsf, Translation elongation factor EF-Ts (COG0264): DDA3937_RS05120 (WP_013316751.1, 285 aa)
- InfC, Translation initiation factor IF-3 (COG0290): DDA3937_RS22255 (WP_013318082.1, 180 aa)
- FusA, Translation elongation factor EF-G, a GTPase (COG0480): DDA3937_RS19310 (WP_013319706.1, 704 aa)
- InfB, Translation initiation factor IF-2, a GTPase (COG0532): DDA3937_RS03070 (WP_013316322.1, 905 aa)
- PrfB, Protein chain release factor PrfB (COG1186): DDA3937_RS03315 (WP_013316369.1, 365 aa)
- PrfC, Peptide chain release factor RF-3 (COG4108): DDA3937_RS02445 (WP_013316196.1, 529 aa)
Not found in this genome: InfA (COG0361), SUI2 (COG1093), GCD2 (COG1184), eRF1 (COG1503), GCD7 (COG1601), TIF6 (COG1976), EFB1 (COG2092), SelB (COG3276), TEF1 (COG5256), GCD11 (COG5257)
